One subsystem of 164.5 (emmamglass/ProbioticsAndWomensHealth), a genome-scale metabolic model of Treponema pectinovorum: 6 reactions and 6 genes.
The model file names no subsystems; reactions are grouped by the subsystem or pathway that their identifiers have in BiGG, VMH, KEGG or MetaCyc, so a group may be only a fragment of its pathway.
Gene identifiers with a prefix, such as tsu:Tresu_1557, appear to be sequence matches in KEGG and can belong to other species.

reaction | equation | compartment | EC | gene rule | PMID
Hexokinase | D-Glucose + ATP <-> ADP + H+ + D-glucose-6-phosphate | cytosol | 2.7.1.1, 2.7.1.2 | tsu:Tresu_1557 | -
myo-Inositol:NAD+ 2-oxidoreductase | L-Inositol + NAD <-> 2-Inosose + NADH + H+ | cytosol | 1.1.1.18 | sxo:SXYL_00038 | -
Dttp:Alpha-D-Glucose-1-Phosphate Thymidylyltransferase | Glucose-1-phosphate + TTP <-> PPi + dTDPglucose | cytosol | 2.7.7.24 | tsu:Tresu_1563 | -
Dtdp-Glucose 4,6-Dehydratase | dTDPglucose -> H2O + dTDP-4-oxo-6-deoxy-D-glucose | cytosol | 4.2.1.46 | tsu:Tresu_1561 | -
dTDP-4-dehydro-6-deoxy-D-glucose 3,5-epimerase | dTDP-4-oxo-6-deoxy-D-glucose <-> dTDP-4-oxo-L-rhamnose | cytosol | 5.1.3.13 | tsu:Tresu_1562 | -
Dtdp-4-Dehydrorhamnose Reductase | NADPH + H+ + dTDP-4-oxo-L-rhamnose <-> dTDP-rhamnose + NADP | cytosol | 1.1.1.133 | tphg:FUT81_06775 | -

Genes: tsu:Tresu_1557, sxo:SXYL_00038, tsu:Tresu_1562, tsu:Tresu_1563, tsu:Tresu_1561, tphg:FUT81_06775

Subsystem: Streptomycin biosynthesis